Selenocompound metabolism - Rhodobacteraceae bacterium SC52
KEGG pathway faq00450
Organism: Rhodobacteraceae bacterium SC52 (Prokaryotes > Bacteria > Alphaproteobacteria > unclassified Paracoccaceae)
Derived from the reference map by orthology, which does not show that the pathway is active here.
Only part of this genome's gene assignments is listed here.
Class: Metabolism > Metabolism of other amino acids

Reactions
L-Selenocysteine => L-Alanine + Hydrogen selenide. L-Selenocysteine + Reduced acceptor <=> Hydrogen selenide + L-Alanine + Acceptor (R03599, EC 4.4.1.16). Catalysed by cysteine desulfurase / selenocysteine lyase: G5B39_07820.
Hydrogen selenide => Selenophosphoric acid. ATP + Hydrogen selenide + H2O <=> AMP + Selenophosphoric acid + Orthophosphate (R03595, EC 2.7.9.3). Catalysed by selenide, water dikinase: selD (G5B39_00660).
Selenate => Adenylyl selenate. ATP + Selenate <=> Diphosphate + Adenylyl selenate (R04929, EC 2.7.7.4). Catalysed by sulfate adenylyltransferase: G5B39_18540.
L-Selenocysteine => L-Selenocystathionine. O-Phosphorylhomoserine + L-Selenocysteine <=> L-Selenocystathionine + Orthophosphate (R04944, EC 2.5.1.48). Catalysed by cystathionine gamma-synthase: G5B39_11965.
L-Selenocystathionine => Selenohomocysteine. L-Selenocystathionine + H2O <=> Selenohomocysteine + Ammonia + Pyruvate (R04941, EC 4.4.1.13). Catalysed by cysteine-S-conjugate beta-lyase: G5B39_01120, G5B39_15875.
Selenohomocysteine => L-Selenomethionine. Selenohomocysteine + 5-Methyltetrahydropteroyltri-L-glutamate <=> L-Selenomethionine + Tetrahydropteroyltri-L-glutamate (R09365, EC 2.1.1.13). Catalysed by 5-methyltetrahydrofolate--homocysteine methyltransferase: G5B39_07060, metH (G5B39_07065), G5B39_08075, bmt (G5B39_11750).
L-Selenomethionine => Selenomethionyl-tRNA(Met). ATP + L-Selenomethionine + tRNA(Met) <=> AMP + Diphosphate + Selenomethionyl-tRNA(Met) (R04773, EC 6.1.1.10). Catalysed by methionyl-tRNA synthetase: G5B39_08135.
L-Selenocysteine => L-Selenocystathionine. O-Succinyl-L-homoserine + L-Selenocysteine <=> L-Selenocystathionine + Succinate (R04946, EC 2.5.1.48). Catalysed by cystathionine gamma-synthase: G5B39_11965.
Selenite => Hydrogen selenide. Hydrogen selenide + 3 NADP+ + 3 H2O <=> Selenite + 3 NADPH + 5 H+ (R03596, EC 1.8.1.9). Catalysed by thioredoxin reductase (NADPH): trxB (G5B39_03305).
Methylselenic acid => Methaneselenol. 2 NADPH + 2 H+ + Methylselenic acid <=> 2 NADP+ + 2 H2O + Methaneselenol (R09372, EC 1.8.1.9). Catalysed by thioredoxin reductase (NADPH): trxB.
